A KEGG organism pathway
Organism: Candidatus Pantoea soli (Prokaryotes > Bacteria > Enterobacteria > Pantoea)
Projected from a reference pathway through KEGG orthologs, so not all of it need apply to this organism.

Reaction sequence 1:
Step 1: UDP-N-acetyl-alpha-D-glucosamine => UDP-3-O-(3-hydroxytetradecanoyl)-N-acetylglucosamine. (3R)-3-Hydroxytetradecanoyl-[acyl-carrier protein] + UDP-N-acetyl-alpha-D-glucosamine <=> Acyl-carrier protein + UDP-3-O-(3-hydroxytetradecanoyl)-N-acetylglucosamine (R04567, EC 2.3.1.129). Catalysed by UDP-N-acetylglucosamine acyltransferase: D8B20_03705.
Step 2: UDP-3-O-(3-hydroxytetradecanoyl)-N-acetylglucosamine => UDP-3-O-(3-hydroxytetradecanoyl)-D-glucosamine. UDP-3-O-(3-hydroxytetradecanoyl)-N-acetylglucosamine + H2O <=> UDP-3-O-(3-hydroxytetradecanoyl)-D-glucosamine + Acetate (R04587, EC 3.5.1.108). Catalysed by UDP-3-O-[3-hydroxymyristoyl] N-acetylglucosamine deacetylase: D8B20_03325.
Step 3: UDP-3-O-(3-hydroxytetradecanoyl)-D-glucosamine => UDP-2,3-bis(3-hydroxytetradecanoyl)glucosamine. UDP-3-O-(3-hydroxytetradecanoyl)-D-glucosamine + (3R)-3-Hydroxytetradecanoyl-[acyl-carrier protein] <=> UDP-2,3-bis(3-hydroxytetradecanoyl)glucosamine + Acyl-carrier protein (R04550, EC 2.3.1.191). Catalysed by UDP-3-O-[3-hydroxymyristoyl] glucosamine N-acyltransferase: lpxD (D8B20_03695).
Step 4: UDP-2,3-bis(3-hydroxytetradecanoyl)glucosamine => Lipid X. UDP-2,3-bis(3-hydroxytetradecanoyl)glucosamine + H2O <=> UMP + Lipid X (R04549, EC 3.6.1.54). Catalysed by UDP-2,3-diacylglucosamine hydrolase: D8B20_04895.
Step 5: UDP-2,3-bis(3-hydroxytetradecanoyl)glucosamine + Lipid X => Lipid A disaccharide. UDP-2,3-bis(3-hydroxytetradecanoyl)glucosamine + Lipid X <=> UDP + Lipid A disaccharide (R04606, EC 2.4.1.182). Catalysed by lipid-A-disaccharide synthase: D8B20_03710.
Step 6: Lipid A disaccharide => 2,3,2'3'-Tetrakis(3-hydroxytetradecanoyl)-D-glucosaminyl-1,6-beta-D-glucosamine 1,4'-bisphosphate. ATP + Lipid A disaccharide <=> ADP + 2,3,2'3'-Tetrakis(3-hydroxytetradecanoyl)-D-glucosaminyl-1,6-beta-D-glucosamine 1,4'-bisphosphate (R04657, EC 2.7.1.130). Catalysed by tetraacyldisaccharide 4'-kinase: D8B20_06270.
Step 7: 2,3,2'3'-Tetrakis(3-hydroxytetradecanoyl)-D-glucosaminyl-1,6-beta-D-glucosamine 1,4'-bisphosphate => 3-Deoxy-D-manno-octulosonyl-lipid IV(A). 2,3,2'3'-Tetrakis(3-hydroxytetradecanoyl)-D-glucosaminyl-1,6-beta-D-glucosamine 1,4'-bisphosphate + CMP-3-deoxy-D-manno-octulosonate <=> 3-Deoxy-D-manno-octulosonyl-lipid IV(A) + CMP (R04658, EC 2.4.99.12). Catalysed by 3-deoxy-D-manno-octulosonic-acid transferase: D8B20_16995.
Step 8: 3-Deoxy-D-manno-octulosonyl-lipid IV(A) => KDO2-lipid IVA. 3-Deoxy-D-manno-octulosonyl-lipid IV(A) + CMP-3-deoxy-D-manno-octulosonate <=> KDO2-lipid IVA + CMP (R05074, EC 2.4.99.13). Catalysed by 3-deoxy-D-manno-octulosonic-acid transferase: D8B20_16995.
Step 9: KDO2-lipid IVA => Lauroyl-KDO2-lipid IV(A). Dodecanoyl-[acyl-carrier protein] + KDO2-lipid IVA <=> Lauroyl-KDO2-lipid IV(A) + Acyl-carrier protein (R05146, EC 2.3.1.241). Catalysed by Kdo2-lipid IVA lauroyltransferase/acyltransferase: lpxL (D8B20_06750), lpxL (D8B20_20900).
Step 10: Lauroyl-KDO2-lipid IV(A) => KDO2-lipid A. Tetradecanoyl-[acp] + Lauroyl-KDO2-lipid IV(A) <=> KDO2-lipid A + Acyl-carrier protein (R05075, EC 2.3.1.243). Catalysed by lauroyl-Kdo2-lipid IVA myristoyltransferase: msbB (D8B20_09795).

Further reactions:
  1-Dephospho-KDO2-lipid A => 1-PEtN-KDO2-lipid A. Phosphatidylethanolamine + 1-Dephospho-KDO2-lipid A <=> Diacylglycerol + 1-PEtN-KDO2-lipid A (R12202, EC 2.7.8.43). Catalysed by lipid A ethanolaminephosphotransferase: eptA (D8B20_07810).
  Undecaprenyl phosphate alpha-L-Ara4N + 2,3,2'3'-Tetrakis(3-hydroxytetradecanoyl)-D-glucosaminyl-1,6-beta-D-glucosamine 1,4'-bisphosphate => Lipid IIA. Undecaprenyl phosphate alpha-L-Ara4N + 2,3,2'3'-Tetrakis(3-hydroxytetradecanoyl)-D-glucosaminyl-1,6-beta-D-glucosamine 1,4'-bisphosphate <=> Lipid IIA + di-trans,poly-cis-Undecaprenyl phosphate (R09773, EC 2.4.2.43). Catalysed by 4-amino-4-deoxy-L-arabinose transferase: D8B20_18370, D8B20_20965.
  Undecaprenyl phosphate alpha-L-Ara4N + Lipid IVB => Lipid IIB. Undecaprenyl phosphate alpha-L-Ara4N + Lipid IVB <=> Lipid IIB + di-trans,poly-cis-Undecaprenyl phosphate (R12207, EC 2.4.2.43). Catalysed by 4-amino-4-deoxy-L-arabinose transferase: D8B20_18370, D8B20_20965.
  KDO2-lipid IVA => (9Z)-Hexadec-9-enoyl-KDO2-lipid IV(A). Hexadecenoyl-[acyl-carrier protein] + KDO2-lipid IVA <=> (9Z)-Hexadec-9-enoyl-KDO2-lipid IV(A) + Acyl-carrier protein (R10906, EC 2.3.1.242). Catalysed by KDO2-lipid IV(A) palmitoleoyltransferase: D8B20_17085.
  (9Z)-Hexadec-9-enoyl-KDO2-lipid IV(A) => Palmitoleoyl-myristoyl-KDO2-lipid A. Tetradecanoyl-[acp] + (9Z)-Hexadec-9-enoyl-KDO2-lipid IV(A) <=> Palmitoleoyl-myristoyl-KDO2-lipid A + Acyl-carrier protein (R12197, EC 2.3.1.243). Catalysed by lauroyl-Kdo2-lipid IVA myristoyltransferase: msbB.
  Undecaprenyl phosphate alpha-L-Ara4N + KDO2-lipid A => alpha-Kdo-(2->4)-alpha-Kdo-(2->6)-[4-P-L-Ara4N]-lipid A. KDO2-lipid A + Undecaprenyl phosphate alpha-L-Ara4N <=> alpha-Kdo-(2->4)-alpha-Kdo-(2->6)-[4-P-L-Ara4N]-lipid A + di-trans,poly-cis-Undecaprenyl phosphate (R09781, EC 2.4.2.43). Catalysed by 4-amino-4-deoxy-L-arabinose transferase: D8B20_18370, D8B20_20965.
  KDO2-lipid A => KDO2-lipid A 1-diphosphate. di-trans,poly-cis-Undecaprenyl diphosphate + KDO2-lipid A <=> di-trans,poly-cis-Undecaprenyl phosphate + KDO2-lipid A 1-diphosphate (R11186, EC 2.7.4.29). Catalysed by Kdo2-lipid A phosphotransferase: D8B20_11415.
  KDO2-lipid A => KDO2-lipid A 1-(2-aminoethyl diphosphate). Phosphatidylethanolamine + KDO2-lipid A <=> Diacylglycerol + KDO2-lipid A 1-(2-aminoethyl diphosphate) (R11555, EC 2.7.8.43). Catalysed by lipid A ethanolaminephosphotransferase: eptA.
  KDO2-lipid A 1-(2-aminoethyl diphosphate) => KDO2-lipid A 1,4'-bis(2-aminoethyl diphosphate). Phosphatidylethanolamine + KDO2-lipid A 1-(2-aminoethyl diphosphate) <=> Diacylglycerol + KDO2-lipid A 1,4'-bis(2-aminoethyl diphosphate) (R11557, EC 2.7.8.43). Catalysed by lipid A ethanolaminephosphotransferase: eptA.
  KDO2-lipid A => (S)-2-Hydroxymyristate-modified lipid A. KDO2-lipid A + 2-Oxoglutarate + Oxygen <=> (S)-2-Hydroxymyristate-modified lipid A + Succinate + CO2 (R12210, EC 1.14.11.-). Catalysed by beta-hydroxylase: lpxO (D8B20_04235).
  Octadecanoyl-[acyl-carrier protein] + H. pylori KDO2-lipid IVA <=> Stearoyl-KDO2-lipid IVA + Acyl-carrier protein (R12193, EC 2.3.1.-). Catalysed by Kdo2-lipid IVA lauroyltransferase/acyltransferase: lpxL.
  3-Deoxy-D-manno-octulosonyl-lipid IV(A) + CMP-3-deoxy-D-manno-octulosonate <=> Di[3-deoxy-D-manno-octulosonyl]-lipid IV(A) + CMP (R06285, EC 2.4.99.13). Catalysed by 3-deoxy-D-manno-octulosonic-acid transferase: D8B20_16995.

Other genes on the map:
  D8B20_00395: kdo(2)-lipid
  D8B20_20750: kdo(2)-lipid
  D8B20_05000: phospholipid:lipid
  rfaC (D8B20_16960): lipopolysaccharide heptosyltransferase RfaC [K02841; EC 2.4.99.23]
  rfaF (D8B20_16955): ADP-heptose--LPS heptosyltransferase RfaF [K02843; EC 2.4.99.24]
  rfaQ (D8B20_16985): putative lipopolysaccharide heptosyltransferase III [K02849; EC 2.4.99.25]
  D8B20_16980: glycosyltransferase [K19354; EC 2.4.1.-]
  D8B20_16990: glycosyltransferase family 1 protein [K02844; EC 2.4.1.-]

Name of this pathway: Lipopolysaccharide biosynthesis - Candidatus Pantoea soli
KEGG pathway pdis00540
Class: Metabolism > Glycan biosynthesis and metabolism

Modules complete in this genome:
  KDO2-lipid A biosynthesis, Raetz pathway, LpxL-LpxM type (M00060)
